Organism: Acinetobacter colistiniresistens. Proteins placed by automatic annotation (unreviewed entries).

Sub-pathway: UMP from uracil
Step 1 of 1: uracil phosphoribosyltransferase (EC 2.4.2.9). Genes: upp (F889_01720, N9PLT5)
  UMP + diphosphate = 5-phospho-alpha-D-ribose 1-diphosphate + uracil [RHEA:13017]

Pathway: UMP biosynthesis via salvage pathway (pyrimidine metabolism) in Acinetobacter colistiniresistens.
